# Predicted complex ORMDL2-SLCO1B1-SLCO1B3
Organism: Homo sapiens
Complex Portal accession: CPX-18601

Components:
- ORMDL2 (ORM1-like protein 2, UniProt Q53FV1)
- SLCO1B3 (Solute carrier organic anion transporter family member 1B3, UniProt Q9NPD5)
- SLCO1B1 (Solute carrier organic anion transporter family member 1B1, UniProt Q9Y6L6)

hu.MAP: huMAP3_12903.1
Evidence: machine learning method evidence used in automatic assertion (ECO:0008004)